Organism: Pseudomonas cerasi. Proteins placed by automatic annotation (unreviewed entries).

Sub-pathway: (S)-dihydroorotate from bicarbonate
Step 1 of 3: carbamoyl-phosphate synthase (glutamine-hydrolyzing) (EC 6.3.5.5); glutaminase (EC 3.5.1.2). Genes: carA (PL963_04276, A0A193SU91)
  hydrogencarbonate + L-glutamine + 2 ATP + H2O = carbamoyl phosphate + L-glutamate + 2 ADP + phosphate + 2 H(+) [RHEA:18633]
  L-glutamine + H2O = L-glutamate + NH4(+) [RHEA:15889]
Step 1 of 3: carbamoyl-phosphate synthase (glutamine-hydrolyzing) (EC 6.3.5.5); carbamoyl-phosphate synthase (ammonia) (EC 6.3.4.16). Genes: carB (PL963_04275, A0A193SUZ6)
  hydrogencarbonate + L-glutamine + 2 ATP + H2O = carbamoyl phosphate + L-glutamate + 2 ADP + phosphate + 2 H(+) [RHEA:18633]
  hydrogencarbonate + NH4(+) + 2 ATP = carbamoyl phosphate + 2 ADP + phosphate + 2 H(+) [RHEA:18029]
Step 2 of 3: aspartate carbamoyltransferase (EC 2.1.3.2). Genes: pyrB (PL963_04857, A0A193SW00)
  carbamoyl phosphate + L-aspartate = N-carbamoyl-L-aspartate + phosphate + H(+) [RHEA:20013]
Step 3 of 3: dihydroorotase (EC 3.5.2.3). Genes: pyrC (PL963_03967, A0A193SU33)
  (S)-dihydroorotate + H2O = N-carbamoyl-L-aspartate + H(+) [RHEA:24296]

Sub-pathway: orotate from (S)-dihydroorotate (quinone route)
Step 1 of 1: dihydroorotate dehydrogenase (quinone) (EC 1.3.5.2). Genes: pyrD (PL963_03207, A0A193SQX4)
  (S)-dihydroorotate + a quinone = orotate + a quinol [RHEA:30187]

Sub-pathway: UMP from orotate
Step 1 of 2: orotate phosphoribosyltransferase (EC 2.4.2.10). Genes: pyrE (PL963_05116, A0A1A7GFW6)
  orotidine 5'-phosphate + diphosphate = orotate + 5-phospho-alpha-D-ribose 1-diphosphate [RHEA:10380]
Step 2 of 2: orotidine-5'-phosphate decarboxylase (EC 4.1.1.23). Genes: pyrF (PL963_03567, A0A193SRX9)
  orotidine 5'-phosphate + H(+) = UMP + CO2 [RHEA:11596]

Pathway: UMP biosynthesis via de novo pathway (pyrimidine metabolism) in Pseudomonas cerasi.
